Pathway: Fructose and mannose metabolism - Fusobacterium canifelinum
KEGG pathway fci00051
Organism: Fusobacterium canifelinum (Prokaryotes > Bacteria > Fusobacteriota > Fusobacterium)
The steps and any description are KEGG's general ones. This genome's genes are matched to them by orthology.
Class: Metabolism > Carbohydrate metabolism

Reactions
  D-Fructose 6-phosphate => D-Fructose 1,6-bisphosphate. ATP + D-Fructose 6-phosphate <=> ADP + D-Fructose 1,6-bisphosphate (R00756, EC 2.7.1.11). Catalysed by 6-phosphofructokinase 1: pfkA (I6I83_09650).
  D-Fructose 1,6-bisphosphate => D-Fructose 6-phosphate. D-Fructose 1,6-bisphosphate + H2O <=> D-Fructose 6-phosphate + Orthophosphate (R00762, EC 3.1.3.11). Catalysed by fructose-1,6-bisphosphatase II: glpX (I6I83_05785); fructose-1,6-bisphosphatase III: I6I83_07635.
  D-Fructose 1,6-bisphosphate <=> D-Glyceraldehyde 3-phosphate. D-Fructose 1,6-bisphosphate <=> Glycerone phosphate + D-Glyceraldehyde 3-phosphate (R01068, EC 4.1.2.13). Catalysed by fructose-bisphosphate aldolase, class I: I6I83_04495.
  D-Glyceraldehyde 3-phosphate <=> Glycerone phosphate (R01015, EC 5.3.1.1). Catalysed by triosephosphate isomerase (TIM): I6I83_09825.
  D-Fructose 1-phosphate <=> Glycerone phosphate + D-Glyceraldehyde (R02568, EC 4.1.2.13). Catalysed by fructose-bisphosphate aldolase, class I: I6I83_04495.
  D-Fructose 1-phosphate => D-Fructose 1,6-bisphosphate. ATP + D-Fructose 1-phosphate <=> ADP + D-Fructose 1,6-bisphosphate (R13203, EC 2.7.1.56). Catalysed by 1-phosphofructokinase: pfkB (I6I83_10250).
  D-Fructose => D-Fructose 1-phosphate. Protein N(pi)-phospho-L-histidine + D-Fructose <=> Protein histidine + D-Fructose 1-phosphate (R03232, EC 2.7.1.202). Catalysed by fructose PTS system EIIBC or EIIC component: I6I83_10255.
  L-Fuculose 1-phosphate => (S)-Lactaldehyde + Glycerone phosphate. L-Fuculose 1-phosphate <=> Glycerone phosphate + (S)-Lactaldehyde (R02262, EC 4.1.2.17). Catalysed by L-fuculose-phosphate aldolase: I6I83_10105.
  D-Allose 6-phosphate <=> D-Allulose 6-phosphate (R09030, EC 5.3.1.6). Catalysed by ribose 5-phosphate isomerase B: rpiB (I6I83_02945).
